One subsystem of AGORA2 Tatumella ptyseos ATCC 33301, a genome-scale metabolic model of Tatumella ptyseos ATCC 33301, version 2.01: 24 reactions and 19 genes.

1. Carbamoyl-Phosphate Synthase (Glutamine-Hydrolysing), EC 6.3.5.5
   2 ATP + L-glutamine + Water + Bicarbonate → 2 ADP + Carbamoyl phosphate + L-glutamate + 2 proton + hydrogenphosphate  (cytosol)
   Genes: g.206562.CDS.361

2. aspartate carbamoyltransferase, EC 2.1.3.2
   L-aspartate + Carbamoyl phosphate → N-Carbamoyl-L-aspartate + proton + hydrogenphosphate  (cytosol)
   Genes: g.206562.CDS.403 or g.206562.CDS.793

3. Dihydroorotase, EC 3.5.2.3
   (S)-dihydroorotate + Water ⇌ N-Carbamoyl-L-aspartate + proton  (cytosol)
   Genes: g.206562.CDS.312

4. CTP Synthase (Glutamine), EC 6.3.4.2
   ATP + L-glutamine + Water + UTP → ADP + CTP + L-glutamate + 2 proton + hydrogenphosphate  (cytosol)
   Genes: g.206562.CDS.361 or g.206562.CDS.3478

5. dihydoorotic acid dehydrogenase (quinone8), EC 1.3.5.2
   (S)-dihydroorotate + Ubiquinone-8 → Orotate + Ubiquinol-8  (cytosol)
   Genes: g.206562.CDS.2682

6. Orotidine-5-phosphate pyrophosphate phosphoribosyltransferase, EC 2.4.2.10
   Orotate + 5-Phospho-alpha-D-ribose 1-diphosphate → Orotidine 5-phosphate + Diphosphate  (cytosol)
   Genes: g.206562.CDS.3084 or g.206562.CDS.712

7. Orotidine-5-Phosphate Decarboxylase, EC 4.1.1.23
   proton + Orotidine 5-phosphate → Carbon dioxide + UMP  (cytosol)
   Genes: g.206562.CDS.923

8. dihydroorotic acid (menaquinone-8), EC 1.3.5.2
   (S)-dihydroorotate + Menaquinone 8 → Menaquinol 8 + Orotate  (cytosol)
   Genes: g.206562.CDS.2682

9. thymidine kinase GTPThymidine, EC 2.7.1.21
   GTP + Thymidine → dTMP + GDP + proton  (cytosol)

10. Uridine Kinase (ATP:Uridine), EC 2.7.1.213, 2.7.1.48
   ATP + Uridine → ADP + proton + UMP  (cytosol)
   Genes: g.206562.CDS.1158

11. cytidine kinase (dCTP:Cytidine), EC 2.7.1.48
   Cytidine + dCTP → CMP + dCDP + proton  (cytosol)
   Genes: g.206562.CDS.1158

12. cytidine kinase (dUTP:Cytidine), EC 2.7.1.48
   Cytidine + dUTP → CMP + dUDP + proton  (cytosol)
   Genes: g.206562.CDS.1158

13. cytidine kinase (dATP:Cytidine), EC 2.7.1.48
   Cytidine + dATP → CMP + dADP + proton  (cytosol)
   Genes: g.206562.CDS.1158

14. cytidine kinase (dGTP:Cytidine), EC 2.7.1.48
   Cytidine + dGTP → CMP + dGDP + proton  (cytosol)
   Genes: g.206562.CDS.1158

15. cytidine kinase (dTTP:Cytidine), EC 2.7.1.48
   Cytidine + dTTP → CMP + dTDP + proton  (cytosol)
   Genes: g.206562.CDS.1158

16. uridine kinase (GTP:Uridine), EC 2.7.1.48
   GTP + Uridine → GDP + proton + UMP  (cytosol)
   Genes: g.206562.CDS.1158

17. uridine kinase (ITP:Uridine), EC 2.7.1.48
   ITP(3-) + Uridine → proton + IDP(3-) + UMP  (cytosol)
   Genes: g.206562.CDS.1158

18. uridine kinase (UTP:Uridine), EC 2.7.1.48
   Uridine + UTP → proton + UDP + UMP  (cytosol)
   Genes: g.206562.CDS.1158

19. uridine kinase (dCTP:Uridine), EC 2.7.1.48
   dCTP + Uridine → dCDP + proton + UMP  (cytosol)
   Genes: g.206562.CDS.1158

20. uridine kinase (dUTP:Uridine), EC 2.7.1.48
   dUTP + Uridine → dUDP + proton + UMP  (cytosol)
   Genes: g.206562.CDS.1158

21. uridine kinase (dATP:Uridine), EC 2.7.1.48
   dATP + Uridine → dADP + proton + UMP  (cytosol)
   Genes: g.206562.CDS.1158

22. uridine kinase (dGTP:Uridine), EC 2.7.1.48
   dGTP + Uridine → dGDP + proton + UMP  (cytosol)
   Genes: g.206562.CDS.1158

23. uridine kinase (dTTP:Uridine), EC 2.7.1.48
   dTTP + Uridine → dTDP + proton + UMP  (cytosol)
   Genes: g.206562.CDS.1158

24. yUMP synthetase, EC 4.2.1.70
   alpha-D-Ribose 5-phosphate + uracil ⇌ Water + Pseudouridine 5-phosphate  (cytosol)
   Genes: (g.206562.CDS.875 and g.206562.CDS.332) or (g.206562.CDS.2763 and g.206562.CDS.1411 and (g.206562.CDS.1412 or g.206562.CDS.1058) and g.206562.CDS.488 and g.206562.CDS.1755 and g.206562.CDS.677)

Genes: g.206562.CDS.403, g.206562.CDS.793, g.206562.CDS.361, g.206562.CDS.3478, g.206562.CDS.2682, g.206562.CDS.312, g.206562.CDS.923, g.206562.CDS.3084, g.206562.CDS.712, g.206562.CDS.1158, g.206562.CDS.875, g.206562.CDS.332, g.206562.CDS.2763, g.206562.CDS.1411, g.206562.CDS.1412, g.206562.CDS.1058, g.206562.CDS.488, g.206562.CDS.1755, g.206562.CDS.677

Subsystem: Pyrimidine synthesis